A KEGG organism pathway
Organism: Streptococcus iniae ISNO (Prokaryotes > Bacteria > Bacilli > Streptococcus)
Projected from a reference pathway through KEGG orthologs, so not all of it need apply to this organism.

[Genes]
* DW64_00485: preprotein translocase subunit SecY [K03076]
* DW64_02245: accessory secretory protein SecY [K03076]
* secE (DW64_09665): preprotein translocase subunit SecE [K03073]
* DW64_06785: preprotein translocase subunit SecG [K03075]
* yajC (DW64_01430): preprotein translocase subunit YajC [K03210]
* DW64_07405: membrane protein [K03217]
* DW64_09220: membrane protein [K03217]
* DW64_02265: preprotein translocase subunit SecA [K03070; EC 7.4.2.8]
* DW64_08440: preprotein translocase subunit SecA [K03070; EC 7.4.2.8]
* DW64_04790: signal recognition particle [K03106; EC 3.6.5.4]
* DW64_06545: cell division protein FtsY [K03110]
* DW64_04240: signal peptidase [K03100; EC 3.4.21.89]
* DW64_08585: signal peptidase [K03100; EC 3.4.21.89]
* DW64_05495: lipoprotein signal peptidase [K03101; EC 3.4.23.36]

This pathway is Protein export - Streptococcus iniae ISNO.
KEGG pathway sio03060
Class: Genetic Information Processing > Folding, sorting and degradation
